Glyoxylate cycle in Aspergillus thermomutatus

Class: Carbohydrate metabolism. Proteins placed by automatic annotation (unreviewed entries).

Sub-pathway: (S)-malate from isocitrate
Step 2 of 2: malate synthase (EC 2.3.3.9). Genes: CDV56_108103 (A0A397HCT9)
  glyoxylate + acetyl-CoA + H2O = (S)-malate + CoA + H(+) [RHEA:18181]
